DNA replication in Paenirhodobacter populi

Class: Genetic information processing. Proteins placed by automatic annotation (unreviewed entries).

Member: ribonucleoside-diphosphate reductase (EC 1.17.4.1). Genes: nrdE (D2T33_15210, A0A443IQ41), nrdF (D2T33_15215, A0A443IRJ5)
  a 2'-deoxyribonucleoside 5'-diphosphate + [thioredoxin]-disulfide + H2O = a ribonucleoside 5'-diphosphate + [thioredoxin]-dithiol [RHEA:23252]
